Isoleucine, leucine, valine biosynthesis in Maribacter cobaltidurans B1

Genome GCF_002269385.1 (Bacteroidota); 10 of 11 orthologous groups present.

- IlvA, Threonine deaminase (COG1171; EC 4.3.1.19): CJ263_RS09730 (WP_094997086.1, 315 aa), CJ263_RS20705 (WP_094999009.1, 416 aa)
  L-threonine = 2-oxobutanoate + NH4(+)
- IlvB, Acetolactate synthase large subunit (COG0028; EC 2.2.1.6): CJ263_RS20725 (WP_094999013.1, 577 aa)
  2 pyruvate + H(+) = (2S)-2-acetolactate + CO2
- IlvH, Acetolactate synthase small subunit (COG0440; EC 2.2.1.6): CJ263_RS20715 (WP_094999011.1, 175 aa)
  2 pyruvate + H(+) = (2S)-2-acetolactate + CO2
- IlvC, Ketol-acid reductoisomerase (COG0059; EC 1.1.1.86): CJ263_RS20710 (WP_094999010.1, 491 aa)
  (1) (2R)-2,3-dihydroxy-3-methylbutanoate + NADP(+) = (2S)-2-acetolactate + NADPH + H(+). (2) (2R,3R)-2,3-dihydroxy-3-methylpentanoate + NADP(+) = (S)-2-ethyl-2-hydroxy-3-oxobutanoate + NADPH + H(+)
- IlvD, Dihydroxyacid dehydratase (COG0129; EC 4.2.1.9): CJ263_RS08730 (WP_094996913.1, 573 aa), CJ263_RS20730 (WP_094999014.1, 560 aa)
  (2R)-2,3-dihydroxy-3-methylbutanoate = 3-methyl-2-oxobutanoate + H2O
- LeuA, Isopropylmalate synthase (COG0119; EC 2.3.3.13): CJ263_RS02095 (WP_094995743.1, 289 aa), CJ263_RS18385 (WP_094998610.1, 390 aa), CJ263_RS20675 (WP_094999004.1, 503 aa)
  3-methyl-2-oxobutanoate + acetyl-CoA + H2O = (2S)-2-isopropylmalate + CoA + H(+)
- LeuC, 3-isopropylmalate dehydratase large subunit (COG0065; EC 4.2.1.33): CJ263_RS20665 (WP_094999002.1, 471 aa)
  (2R,3S)-3-isopropylmalate = (2S)-2-isopropylmalate
- LeuD, 3-isopropylmalate dehydratase small subunit (COG0066; EC 4.2.1.33): CJ263_RS20670 (WP_094999003.1, 198 aa)
  (2R,3S)-3-isopropylmalate = (2S)-2-isopropylmalate
- IlvE, Branched-chain amino acid aminotransferase (COG0115; EC 2.6.1.42): CJ263_RS02265 (WP_094995774.1, 358 aa), CJ263_RS19475 (WP_094998802.1, 282 aa), CJ263_RS20010 (WP_094998882.1, 281 aa)
  L-leucine + 2-oxoglutarate = 4-methyl-2-oxopentanoate + L-glutamate
- AspB, Alanine aminotransferase (COG0436; EC 2.6.1.2): CJ263_RS07755 (WP_094996747.1, 384 aa), CJ263_RS13355 (WP_094997732.1, 381 aa), CJ263_RS13765 (WP_094997803.1, 396 aa), CJ263_RS14050 (WP_094997857.1, 396 aa)
  L-alanine + 2-oxoglutarate = pyruvate + L-glutamate
Not found in this genome: TyrB (COG1448)
